# Sulfur metabolism - Phytophthora sojae
KEGG pathway psoj00920
Organism: Phytophthora sojae (Eukaryotes > Protists > Stramenopiles > Oomycetes)
Genes are placed on KEGG's reference pathway by orthology. The organism may not use every step.
Class: Metabolism > Energy metabolism

Reactions
* Sulfate <=> Adenylyl sulfate. ATP + Sulfate <=> Diphosphate + Adenylyl sulfate (R00529, EC 2.7.7.4). Catalysed by 3'-phosphoadenosine 5'-phosphosulfate synthase: PHYSODRAFT_354656.
* Adenylyl sulfate => 3'-Phosphoadenylyl sulfate. ATP + Adenylyl sulfate <=> ADP + 3'-Phosphoadenylyl sulfate (R00509, EC 2.7.1.25). Catalysed by 3'-phosphoadenosine 5'-phosphosulfate synthase: PHYSODRAFT_354656.
* Sulfite <=> Hydrogen sulfide. Hydrogen sulfide + 3 NADP+ + 3 H2O <=> Sulfite + 3 NADPH + 3 H+ (R00858, EC 1.8.1.2). Catalysed by sulfite reductase (NADPH) flavoprotein alpha-component: PHYSODRAFT_552531; sulfite reductase (NADPH) hemoprotein beta-component: PHYSODRAFT_552537.
* O-Acetyl-L-serine + Hydrogen sulfide => L-Cysteine. O-Acetyl-L-serine + Hydrogen sulfide <=> L-Cysteine + Acetate (R00897, EC 2.5.1.47). Catalysed by cysteine synthase: PHYSODRAFT_284757, PHYSODRAFT_318314, PHYSODRAFT_354912, PHYSODRAFT_354913, PHYSODRAFT_523024.
* Sulfate <=> Adenylyl sulfate. ADP + Sulfate <=> Orthophosphate + Adenylyl sulfate (R00530, EC 2.7.7.5). Catalysed by sulfate adenylyltransferase (ADP) / ATP adenylyltransferase: PHYSODRAFT_307965.
* Sulfite => Sulfate. Sulfite + Oxygen + H2O <=> Sulfate + Hydrogen peroxide (R00533, EC 1.8.3.1). Catalysed by sulfite oxidase: PHYSODRAFT_250369.
* O-Succinyl-L-homoserine + Hydrogen sulfide => Succinate + L-Homocysteine. O-Succinyl-L-homoserine + Hydrogen sulfide <=> L-Homocysteine + Succinate (R01288, EC 2.5.1.48). Catalysed by cystathionine gamma-synthase: PHYSODRAFT_552553.
* L-Homoserine => O-Succinyl-L-homoserine. Succinyl-CoA + L-Homoserine <=> CoA + O-Succinyl-L-homoserine (R01777, EC 2.3.1.46). Catalysed by homoserine O-acetyltransferase/O-succinyltransferase: PHYSODRAFT_495085.
